A KEGG organism pathway
Organism: Litorimonas sp. RW-G-Af-16 (Prokaryotes > Bacteria > Alphaproteobacteria > Litorimonas)
Projected from a reference pathway through KEGG orthologs, so not all of it need apply to this organism.
Only part of this genome's gene assignments is listed here.

Reactions:
- Itaconate <=> Itaconyl-CoA. ATP + Itaconate + CoA <=> ADP + Orthophosphate + Itaconyl-CoA (R02404, EC 6.2.1.5). Catalysed by succinyl-CoA synthetase alpha subunit: sucD (ACJ3XI_01300).

Name of this pathway: C5-Branched dibasic acid metabolism - Litorimonas sp. RW-G-Af-16
KEGG pathway lij00660
Class: Metabolism > Carbohydrate metabolism
